Organism: Trochodendron aralioides
Source: MapMan bin assignment (PLAZA 5.0)

Genes assigned to this bin (3):
- TAR626G0983
- TAR626G1758
- TAR627G0374

MapMan bin: Solute transport > carrier-mediated transport > APC superfamily > cation:chloride co-transporter (CCC)
Identifier: 24.2.3.9
Parent bin: Solute transport > carrier-mediated transport > APC superfamily
